Organism: Carica papaya
Source: MapMan bin assignment (PLAZA 5.0)

Genes assigned to this bin (1):
- Cpa.g.sc40.28

MapMan bin: Protein modification > phosphorylation > bifunctional cGMP-dependent protein kinase and phosphatase (PKG)
Identifier: 18.4.23
Parent bin: Protein modification > phosphorylation
